One subsystem of EMBL GEMs Thalassolituus oleivorans MIL 1, a genome-scale metabolic model of Thalassolituus oleivorans MIL 1: 3 reactions and 2 genes.
The model file names no subsystems; reactions are grouped by the subsystem or pathway that their identifiers have in BiGG, VMH, KEGG or MetaCyc, so a group may be only a fragment of its pathway.

1. Palmitoyl CoA desaturase  n C160CoA   n C161CoA, EC 1.14.19.1
   H+ + NADPH + O2 + Palmitoyl-CoA (n-C16:0CoA) -> 2 H2O + Hexadecenoyl-CoA (n-C16:1CoA) + NADP+  (cytosol)
   Genes: WP_015485289.1 or WP_015487199.1

2. Stearoyl CoA desaturase  n C180CoA   n C181CoA, EC 1.14.19.1
   H+ + NADPH + O2 + Stearoyl-CoA (n-C18:0CoA) -> 2 H2O + NADP+ + Octadecenoyl-CoA (n-C18:1CoA)  (cytosol)
   Genes: WP_015487199.1

3. PLCD
   H2O + Phosphatidyl 1D myo inositol -> 1,2-Diacyl-sn-glycerol (dihexadecanoyl, n-C16:0) + H+ + 1D-myo-Inositol 1-phosphate  (cytosol)

Genes: WP_015485289.1, WP_015487199.1

Subsystem: Fatty Acid Metabolism